Organism: Mus musculus (translated from human by orthology)

Regulation collected from pathway and interaction resources:
- Myc (Myc proto-oncogene protein) inhibits [this gene product] [SPIKE; PMID 17093053]
- Signalling regulators without a cited paper, each activates [this gene product]: Syk [KEGG]
- Ar (Androgen receptor) regulates transcription of [this gene product] [HTRIdb; PMID 20610535]
- Foxp3 (Forkhead box protein P3) regulates transcription of [this gene product] [HTRIdb; PMID 20554955]
- Pou2f1 induces transcription of [this gene product] [ExTRI, NTNU.Curated; PMID 21320718]

Target: Phf11a
Identifier: Q8BVM9
Protein name: PHD finger protein 11A